Organism: Cetobacterium somerae ATCC BAA-474. Proteins placed by automatic annotation (unreviewed entries).

Other members. Genes: HMPREF0202_02762 (U7V1Z0)

Pathway: purine nucleoside salvage (purine metabolism) in Cetobacterium somerae ATCC BAA-474.
